Teichoic acid biosynthesis - Intestinimonas butyriciproducens
KEGG pathway ibu00552
Organism: Intestinimonas butyriciproducens (Prokaryotes > Bacteria > Clostridia > Intestinimonas)
Derived from the reference map by orthology, which does not show that the pathway is active here.
Class: Metabolism > Glycan biosynthesis and metabolism

## Reactions
di-trans,poly-cis-Undecaprenyl diphosphate => di-trans,poly-cis-Undecaprenyl phosphate. di-trans,poly-cis-Undecaprenyl diphosphate + H2O <=> di-trans,poly-cis-Undecaprenyl phosphate + Orthophosphate (R05627, EC 3.6.1.27). Catalysed by undecaprenyl-diphosphatase: IB211_02041c.
UDP-N-acetyl-D-glucosamine + di-trans,poly-cis-Undecaprenyl phosphate => N-Acetyl-alpha-D-glucosaminyl-diphospho-ditrans,octacis-undecaprenol. UDP-N-acetyl-D-glucosamine + di-trans,poly-cis-Undecaprenyl phosphate <=> N-Acetyl-alpha-D-glucosaminyl-diphospho-ditrans,octacis-undecaprenol + UMP (R12859, EC 2.7.8.33). Catalysed by UDP-GlcNAc:undecaprenyl-phosphate/decaprenyl-phosphate GlcNAc-1-phosphate transferase: IB211_02034c.
N-Acetyl-alpha-D-glucosaminyl-diphospho-ditrans,octacis-undecaprenol + UDP-N-acetyl-D-mannosamine => N-Acetyl-beta-D-mannosaminyl-(1->4)-N-acetyl-alpha-D-glucosaminyl-diphospho-ditrans,octacis-undecaprenol. UDP-N-acetyl-D-mannosamine + N-Acetyl-alpha-D-glucosaminyl-diphospho-ditrans,octacis-undecaprenol <=> N-Acetyl-beta-D-mannosaminyl-(1->4)-N-acetyl-alpha-D-glucosaminyl-diphospho-ditrans,octacis-undecaprenol + UDP (R06129, EC 2.4.1.187). Catalysed by N-acetylglucosaminyldiphosphoundecaprenol N-acetyl-beta-D-mannosaminyltransferase: IB211_00857.
UDP-D-glucose + 1,2-Diacyl-sn-glycerol => beta-Glc-DAG. UDP-D-glucose + 1,2-Diacyl-sn-glycerol <=> UDP + beta-Glc-DAG (R12898, EC 2.4.1.315). Catalysed by processive 1,2-diacylglycerol beta-glucosyltransferase: IB211_00878c.
UDP-D-glucose + beta-Glc-DAG => Glc2-DAG. UDP-D-glucose + beta-Glc-DAG <=> UDP + Glc2-DAG (R12899, EC 2.4.1.315). Catalysed by processive 1,2-diacylglycerol beta-glucosyltransferase: IB211_00878c.

## Other genes on the map
IB211_02185c: hypothetical protein [K01005; EC 2.7.8.-]
IB211_00813: Cell envelope-associated transcriptional attenuator LytRNA-CpsA-Psr, subfamily M [K01005; EC 2.7.8.-]
